Organism: Thermosulfidibacter takaii ABI70S6. Proteins placed by automatic annotation (unreviewed entries).

Sub-pathway: protoheme from protoporphyrin-IX
Step 1 of 1: protoporphyrin ferrochelatase (EC 4.98.1.1); coproporphyrin ferrochelatase (EC 4.99.1.9). Genes: hemH (TST_0877, A0A0S3QTL3)
  heme b + 2 H(+) = protoporphyrin IX + Fe(2+) [RHEA:22584]
  Fe-coproporphyrin III + 2 H(+) = coproporphyrin III + Fe(2+) [RHEA:49572]

Not placed at a step:
Member: coproporphyrinogen III oxidase (coproporphyrin-forming) (EC 1.3.3.15). Genes: hemY (TST_0876, A0A0S3QTQ5)
  coproporphyrinogen III + 3 O2 = coproporphyrin III + 3 H2O2 [RHEA:43436]

Pathway: protoheme biosynthesis (porphyrin-containing compound metabolism) in Thermosulfidibacter takaii ABI70S6.
